Organism: Citrus clementina
Source: MapMan bin assignment (PLAZA 5.0)

Genes assigned to this bin (4):
- LOC18038645 (probable E3 ubiquitin-protein ligase BAH1-like)
- LOC18048032 (probable E3 ubiquitin-protein ligase BAH1-like 1)
- LOC18048033 (probable E3 ubiquitin-protein ligase BAH1-like 1)
- LOC18048846 (probable E3 ubiquitin-protein ligase BAH1-like 1)

MapMan bin: Nutrient uptake > phosphorus assimilation > phosphate homeostasis > E3 ubiquitin ligase (NLA)
Identifier: 25.3.3.2
Parent bin: Nutrient uptake > phosphorus assimilation > phosphate homeostasis
